UMP biosynthesis via salvage pathway in Mesobacillus subterraneus

Class: Pyrimidine metabolism. Proteins placed by automatic annotation (unreviewed entries).

Sub-pathway: UMP from uracil
Step 1 of 1: uracil phosphoribosyltransferase (EC 2.4.2.9). Genes: upp (UB32_08340, A0A0D6ZD17)
  UMP + diphosphate = 5-phospho-alpha-D-ribose 1-diphosphate + uracil [RHEA:13017]

Sub-pathway: UMP from uridine
Step 1 of 1: uridine/cytidine kinase (EC 2.7.1.48). Genes: udk (UB32_13165, A0A0D6Z866)
  uridine + ATP = UMP + ADP + H(+) [RHEA:16825]
  cytidine + ATP = CMP + ADP + H(+) [RHEA:24674]
